EMBL GEMs Cellvibrio mixtus subsp mixtus J3 8: Murein Recycling
Organism: Cellvibrio mixtus subsp mixtus J3 8
29 reactions and 17 genes.
The model file names no subsystems; reactions are grouped by the subsystem or pathway that their identifiers have in BiGG, VMH, KEGG or MetaCyc, so a group may be only a fragment of its pathway.

reaction | equation | compartment | EC | gene rule | PMID
Murein D,D-endopeptidase (murein4px4px4p) (periplasm) | H2O + Three disacharide linked murein units (tetrapeptide crosslinked tetrapeptide (A2pm->D-ala) & tetrapeptide corsslinked tetrapeptide (A2pm->D-ala)) (middle of chain) -> Three disacharide linked murein units (tetrapeptide crosslinked tetrapeptide (A2pm->D-ala), one uncrosslinked tetrapaptide) (middle of chain) | periplasm | - | - | -
Murein lytic transglycosylase (murein4px4p4p) (periplasm) | Three disacharide linked murein units (tetrapeptide crosslinked tetrapeptide (A2pm->D-ala), one uncrosslinked tetrapaptide) (middle of chain) -> N-Acetyl-D-glucosamine(anhydrous)N-Acetylmuramyl-tetrapeptide + Two disacharide linked murein units, tetrapeptide corsslinked tetrapeptide (A2pm->D-ala) (middle of chain) | periplasm | - | WP_039913786.1 or WP_039918436.1 or WP_052417263.1 or WP_052417367.1 or WP_052417455.1 or WP_084128234.1 | -
N-Acetyl-D-glucosamine(anhydrous)N-Acetylmuramyl-tetrapeptide amidase (periplasm) | N-Acetyl-D-glucosamine(anhydrous)N-Acetylmuramyl-tetrapeptide + H2O -> L-alanine-D-glutamate-meso-2,6-diaminoheptanedioate-D-alanine + N-Acetyl-D-glucosamine(anhydrous)N-Acetylmuramic acid | periplasm | - | WP_052417195.1 | -
Tetrapeptide (LalaDgluMdapDala) transport via ABC system (periplasm) | ATP [cytosol] + H2O [cytosol] + L-alanine-D-glutamate-meso-2,6-diaminoheptanedioate-D-alanine [periplasm] -> L-alanine-D-glutamate-meso-2,6-diaminoheptanedioate-D-alanine [cytosol] + ADP [cytosol] + H+ [cytosol] + Phosphate [cytosol] | several | - | - | -
Tetrapeptide L,D-carboxypeptidase | L-alanine-D-glutamate-meso-2,6-diaminoheptanedioate-D-alanine + H2O -> L-alanine-D-glutamate-meso-2,6-diaminoheptanedioate + D-Alanine | cytosol | - | WP_039912006.1 | -
UDP-N-acetylmuramate:L-alanyl-gamma-D-glutamyl-meso-diaminopimelate ligase | L-alanine-D-glutamate-meso-2,6-diaminoheptanedioate + ATP + UDP-N-acetylmuramate -> ADP + H+ + Phosphate + UDP-N-acetylmuramoyl-L-alanyl-D-gamma-glutamyl-meso-2,6-diaminopimelate | cytosol | - | WP_039917301.1 | -
UDP-N-acetylmuramate:L-alanyl-gamma-D-glutamyl-meso-diaminopimelate-D-alanine ligase | L-alanine-D-glutamate-meso-2,6-diaminoheptanedioate-D-alanine + ATP + UDP-N-acetylmuramate -> ADP + H+ + Phosphate + UDP-N-acetylmuramoyl-L-alanyl-D-gamma-glutamyl-meso-2,6-diaminopimelate-D-alanine | cytosol | - | WP_039917301.1 | -
UDP-N-acetylmuramoyl-L-alanyl-D-gamma-glutamyl-meso-2,6-diaminopimelate-D-alanine L,D-carboxypeptidase | H2O + UDP-N-acetylmuramoyl-L-alanyl-D-gamma-glutamyl-meso-2,6-diaminopimelate-D-alanine -> D-Alanine + UDP-N-acetylmuramoyl-L-alanyl-D-gamma-glutamyl-meso-2,6-diaminopimelate | cytosol | - | WP_039912006.1 | -
GlcNAc-anhMurNAc transport in via proton symport (periplasm) | N-Acetyl-D-glucosamine(anhydrous)N-Acetylmuramic acid [periplasm] + H+ [periplasm] -> N-Acetyl-D-glucosamine(anhydrous)N-Acetylmuramic acid [cytosol] + H+ [cytosol] | several | - | WP_039916497.1 | -
N-Acetyl-D-glucosamine(anhydrous)N-Acetylmuramyl beta -1,4-N-acetylglucosaminidase | N-Acetyl-D-glucosamine(anhydrous)N-Acetylmuramic acid + H2O -> N-Acetyl-D-glucosamine + 1,6-anhydrous-N-Acetylmuramate | cytosol | - | WP_039913754.1 | -
N-acetylglucosamine kinase | N-Acetyl-D-glucosamine + ATP -> N-Acetyl-D-glucosamine 6-phosphate + ADP + H+ | cytosol | 2.7.1.59 | - | -
1,6-anhydrous-N-Acetylmuramate kinase | 1,6-anhydrous-N-Acetylmuramate + ATP + H2O -> N-acetylmuramate 6-phosphate + ADP + H+ | cytosol | - | WP_039912780.1 | -
GlcNAc-anhMurNAc tetrapeptide transport in via proton symport (periplasm) | N-Acetyl-D-glucosamine(anhydrous)N-Acetylmuramyl-tetrapeptide [periplasm] + H+ [periplasm] -> N-Acetyl-D-glucosamine(anhydrous)N-Acetylmuramyl-tetrapeptide [cytosol] + H+ [cytosol] | several | - | WP_039916497.1 | -
N-Acetyl-D-glucosamine(anhydrous)N-Acetylmuramyl-tetrapeptide amidase | N-Acetyl-D-glucosamine(anhydrous)N-Acetylmuramyl-tetrapeptide + H2O -> L-alanine-D-glutamate-meso-2,6-diaminoheptanedioate-D-alanine + N-Acetyl-D-glucosamine(anhydrous)N-Acetylmuramic acid | cytosol | - | WP_052417586.1 | -
N-Acetyl-D-glucosamine(anhydrous)N-Acetylmuramyl-tetrapeptide L,D-carboxypeptidase | N-Acetyl-D-glucosamine(anhydrous)N-Acetylmuramyl-tetrapeptide + H2O -> D-Alanine + N-Acetyl-D-glucosamine(anhydrous)N-Acetylmuramyl-tripeptide | cytosol | - | WP_039912006.1 | -
N-Acetyl-D-glucosamine(anhydrous)N-Acetylmuramyl-tripeptide amidase | N-Acetyl-D-glucosamine(anhydrous)N-Acetylmuramyl-tripeptide + H2O -> L-alanine-D-glutamate-meso-2,6-diaminoheptanedioate + N-Acetyl-D-glucosamine(anhydrous)N-Acetylmuramic acid | cytosol | - | WP_052417586.1 | -
N-Acetyl-D-glucosamine(anhydrous)N-Acetylmuramyl-tripeptide beta -1,4-N-acetylglucosaminidase | N-Acetyl-D-glucosamine(anhydrous)N-Acetylmuramyl-tripeptide + H2O -> N-Acetyl-D-glucosamine + 1,6-anhydrous-N-Acetylmuramyl-tripeptide | cytosol | - | WP_039913754.1 | -
Anhydrous-N-Acetylmuramyl-tripeptide amidase | 1,6-anhydrous-N-Acetylmuramyl-tripeptide + H2O -> L-alanine-D-glutamate-meso-2,6-diaminoheptanedioate + 1,6-anhydrous-N-Acetylmuramate | cytosol | - | WP_052417586.1 | -
N-Acetyl-D-glucosamine(anhydrous)N-Acetylmuramyl-tetrapeptide beta -1,4-N-acetylglucosaminidase | N-Acetyl-D-glucosamine(anhydrous)N-Acetylmuramyl-tetrapeptide + H2O -> N-Acetyl-D-glucosamine + 1,6-anhydrous-N-Acetylmuramyl-tetrapeptide | cytosol | - | WP_039913754.1 | -
Anhydrous-N-Acetylmuramyl-tetrapeptide amidase | 1,6-anhydrous-N-Acetylmuramyl-tetrapeptide + H2O -> L-alanine-D-glutamate-meso-2,6-diaminoheptanedioate-D-alanine + 1,6-anhydrous-N-Acetylmuramate | cytosol | - | WP_052417586.1 | -
Anhydrous-N-Acetylmuramyl-tetrapeptide L,D-carboxypeptidase | 1,6-anhydrous-N-Acetylmuramyl-tetrapeptide + H2O -> D-Alanine + 1,6-anhydrous-N-Acetylmuramyl-tripeptide | cytosol | - | WP_039912006.1 | -
Murein D,D-endopeptidase (murein4px4p) (periplasm) | H2O + Two disacharide linked murein units, tetrapeptide corsslinked tetrapeptide (A2pm->D-ala) (middle of chain) -> Two linked disacharide tetrapeptide murein units (uncrosslinked, middle of chain) | periplasm | - | - | -
Murein lytic transglycosylase (murein4p4p) (periplasm) | Two linked disacharide tetrapeptide murein units (uncrosslinked, middle of chain) -> 2 N-Acetyl-D-glucosamine(anhydrous)N-Acetylmuramyl-tetrapeptide | periplasm | - | WP_039913786.1 or WP_039918436.1 or WP_052417263.1 or WP_052417367.1 or WP_052417455.1 or WP_084128234.1 | -
Murein L,D-endopeptidase (murein5px3p) (periplasm) | H2O + Two disacharide linked murein units, pentapeptide corsslinked tripeptide (A2pm->A2pm) (middle of chain) -> Two linked disacharide pentapeptide and tripeptide murein units (uncrosslinked, middle of chain) | periplasm | - | WP_039914843.1 or WP_039918059.1 or WP_052417086.1 or WP_084127897.1 | -
Murein lytic transglycosylase (murein4p3p) (periplasm) | Two linked disacharide tetrapeptide and tripeptide murein units (uncrosslinked, middle of chain) -> N-Acetyl-D-glucosamine(anhydrous)N-Acetylmuramyl-tripeptide + N-Acetyl-D-glucosamine(anhydrous)N-Acetylmuramyl-tetrapeptide | periplasm | - | WP_039913786.1 or WP_039918436.1 or WP_052417263.1 or WP_052417367.1 or WP_052417455.1 or WP_084128234.1 | -
N-Acetyl-D-glucosamine(anhydrous)N-Acetylmuramyl-tripeptide amidase (periplasm) | N-Acetyl-D-glucosamine(anhydrous)N-Acetylmuramyl-tripeptide + H2O -> L-alanine-D-glutamate-meso-2,6-diaminoheptanedioate + N-Acetyl-D-glucosamine(anhydrous)N-Acetylmuramic acid | periplasm | - | WP_052417195.1 | -
Tripeptide (LalaDgluMdap) transport via ABC system (periplasm) | ATP [cytosol] + H2O [cytosol] + L-alanine-D-glutamate-meso-2,6-diaminoheptanedioate [periplasm] -> L-alanine-D-glutamate-meso-2,6-diaminoheptanedioate [cytosol] + ADP [cytosol] + H+ [cytosol] + Phosphate [cytosol] | several | - | - | -
GlcNAc-anhMurNAc tripeptide transport in via proton symport (periplasm) | N-Acetyl-D-glucosamine(anhydrous)N-Acetylmuramyl-tripeptide [periplasm] + H+ [periplasm] -> N-Acetyl-D-glucosamine(anhydrous)N-Acetylmuramyl-tripeptide [cytosol] + H+ [cytosol] | several | - | WP_039916497.1 | -
Murein lytic transglycosylase (murein3p3p) (periplasm) | Two linked disacharide tripeptide murein units (uncrosslinked, middle of chain) -> 2 N-Acetyl-D-glucosamine(anhydrous)N-Acetylmuramyl-tripeptide | periplasm | - | WP_039913786.1 or WP_039918436.1 or WP_052417263.1 or WP_052417367.1 or WP_052417455.1 or WP_084128234.1 | -